Protein modification > glycosylation > N-linked glycosylation > dolichol-phosphate-linked oligosaccharide precursor assembly > alpha-1,3-mannosyltransferase (ALG3)
Vaccinium macrocarpon, MapMan bin assignment (PLAZA 5.0)

Identifier: 18.1.1.4.7
Parent bin: Protein modification > glycosylation > N-linked glycosylation > dolichol-phosphate-linked oligosaccharide precursor assembly

Genes assigned to this bin (1):
- vmacro02468
